EIF5A hypusination in Penicillium digitatum PHI26

Class: Protein modification. Proteins placed by automatic annotation (unreviewed entries).

Member: deoxyhypusine monooxygenase (EC 1.14.99.29). Genes: LIA1 (PDIG_82910, K9FBU0)
  [eIF5A protein]-deoxyhypusine + AH2 + O2 = [eIF5A protein]-hypusine + A + H2O [RHEA:14101]
